Neuroactive ligand-receptor interaction - Takifugu flavidus (sansaifugu)
KEGG pathway tfs04080
Organism: Takifugu flavidus (sansaifugu) (Eukaryotes > Animals > Fishes > other Teleostei)
The steps and any description are KEGG's general ones. This genome's genes are matched to them by orthology.
Class: Environmental Information Processing > Signaling molecules and interaction

[Interactions and regulation (reference wiring, genes placed by orthology)]
- Acetylcholine activates chrm2a group (chrm2a, chrm3a, chrm4a, chrm4b, chrm5a, 130536740 [CHRM2], 130529108 [CHRM3], 130516555 [CHRM5]).
- L-Adrenaline/L-Noradrenaline activates adra1ab group (adra1ab, adra1d, adra2a, adra2b, adra2c, adra2db, adrb1, adrb2a, adrb3a, 130531629 [ADRA1B], 130538024 [ADRA1B], 130533801 [ADRA2A], 130517223 [ADRA2B], 130518698 [ADRA2C], 130522614 [ADRA2C], 130537554 [ADRB2]).
- Dopamine activates drd1b group (drd1b, drd2l, drd2a, drd3, drd4b, drd5a, 130528025 [DRD1], 130531665 [DRD1], 130530396 [DRD2], 130535747 [DRD4], 130528837 [DRD5]).
- 130516256 [POMC] activates mc1r group (mc1r, mc4r, mc5ra, 130533080 [MC2R]).
- zmp:0000001088 group (zmp:0000001088, f2, plg, 130519736 [PRSS1_2_3], 130519737 [PRSS1_2_3], 130519738 [PRSS1_2_3], 130519739 [PRSS1_2_3], 130524189 [PRSS1_2_3], 130529782 [PRSS1_2_3], 130532754 [PRSS1_2_3], 130532755 [PRSS1_2_3], 130532756 [PRSS1_2_3], 130532757 [PRSS1_2_3], 130525491 [GZMA], 130525493 [GZMA], 130525494 [GZMA], 130525495 [GZMA], 130525496 [GZMA], 130525497 [GZMA], 130525951 [GZMA]) activates f2r group (f2r, f2rl1.2, f2rl2, 130516914 [F2RL2], 130531891 [F2RL3]).
- uts2a/uts2d activates uts2r4 group (uts2r4, uts2r3, uts2r1, 130538987 [UTS2R]).
- avp activates avpr1aa group (avpr1aa, avpr2b.1, 130519072 [AVPR1A], 130529790 [AVPR2], 130530158 [AVPR2]).
- Anandamide/2-Arachidonoylglycerol activates cnr1/cnr2/130540174 [CNR1].
- 2-Acetyl-1-alkyl-sn-glycero-3-phosphocholine activates 130540089 [PTAFR]/130540090 [PTAFR].
- calca group (calca, adma, 130536104 [CALC], 130535820 [ADM], 130519354 [IAPP]) activates calcr group (calcr, calcrlb, calcrla, 130530198 [CALCRL]).
- crhb group (crhb, ucn1, ucn3l, 130523820 [UCN2_3]) activates crhr2/130524985 [CRHR1].
- Calcitonin activates calcr group.
- lypd6 activates chrna1 group (chrna1, chrna2b, chrna3, chrna5, chrna6, chrna9a, chrna10a, chrnb1, chrnb1l, chrnb3a, chrnb4, chrnd, chrne, chrng, 130523118 [CHRNA1], 130530349 [CHRNA4], 130531581 [CHRNA6], 130531892 [CHRNA9], 130538041 [CHRNA10], 130531557 [CHRNB3]).
- N-Acetylaspartylglutamate activates grin1a group (grin1a, grin1b, grin2aa, grin2ba, grin2bb, grin2ca, grin2da, grin2db, grin3ba, 130531349 [GRIN2C], 130517477 [GRIN3A]).
- 4-Aminobutanoate activates gabra5 group (gabra5, gabra4, gabra6a, gabra6b, gabra1, gabra3, gabrb3, gabrb2a, gabrd, gabrg2, gabrp, gabrzb, gabrr3a, gabrr2a, gabrb4, 130522215 [GABRA], 130531372 [GABRA], 130522212 [GABRB], 130537084 [GABRB], 130522214 [GABRG], 130528429 [GABRG], 130514233 [GABRR], 130540282 [GABRR]).
- Acetylcholine activates chrna1 group.
- Serotonin activates htr1b group (htr1b, htr1d, htr1aa, htr1fa, htr2cl1, htr2b, htr4, htr5ab, htr6, htr7c, 130516191 [HTR1], 130517589 [HTR1], si:dkey-247m21.3, 130527502 [HTR4], 130533343 [HTR7]).
- Histamine activates hrh1 group (hrh1, hrh2a, hrh2b, 130529085 [HRH3], 130539225 [HRH3]).
- Tyramine/Tryptamine/Octopamine activates 130516450 [TAAR] group (130516450 [TAAR], 130516451 [TAAR], 130516452 [TAAR], 130516529 [TAAR], 130516530 [TAAR], 130516531 [TAAR], 130520640 [TAAR], 130520642 [TAAR], 130520643 [TAAR], 130520644 [TAAR], 130520645 [TAAR], 130520648 [TAAR], 130520649 [TAAR], 130520650 [TAAR], 130521061 [TAAR], 130522801 [TAAR], 130522802 [TAAR], 130522803 [TAAR], 130528099 [TAAR], 130529070 [TAAR], 130529072 [TAAR], 130529073 [TAAR], 130535367 [TAAR]).
- nmu/nms activates nmur3 group (nmur3, nmur1a, 130533704 [NMUR1], 130538460 [NMUR1]).
- npffl/npvf activates npffr1l2 group (npffr1l2, npffr2a, 130517131 [NPFFR2], 130526836 [NPFFR2]).
- prlh2 activates prlhr2b/si:dkey-202l22.3.
- pmchl/pmch activates mchr1a/mchr2b.
- gnrh2/gnrh3 activates gnrhr4 group (gnrhr4, 130517698 [GNRHR], 130517994 [GNRHR], 130520122 [GNRHR], 130533259 [GNRHR]).
- trh activates trhrb group (trhrb, trhra, trhr2, 130529990 [TRHR], 130529991 [TRHR]).
- gcgb/130522632 [GCG] activates gcgrb/130524315 [GCGR].
- gcgb/130522632 [GCG] activates 130538707 [GLP2R].
- ATP/UTP/ADP activates p2rx2 group (p2rx2, p2rx3b, p2rx3a, p2rx4b, p2rx5, p2rx7).
- L-Glutamate activates gria1a group (gria1a, gria2b, gria3b, gria3a, gria4a, gria4b, grik1a, grik2, grik3, grik4, grik5, grid1b, grid1a, grid2, grin1a, grin1b, grin2aa, grin2ba, grin2bb, grin2ca, grin2da, grin2db, grin3ba, 130537343 [GRIA1], 130534589 [GRIK1], 130515749 [GRIK2], 130518415 [GRIK5], 130531349 [GRIN2C], 130517477 [GRIN3A]).
- L-Aspartate activates gria1a group.
- L-Cysteate activates gria1a group.
- L-Homocysteic acid activates gria1a group.
- apela activates aplnr2/130517566 [APLNR]/130525850 [APLNR].
- agt activates 130514085 [AGTR1]/130531830 [AGTR2].
- apln activates aplnr2/130517566 [APLNR]/130525850 [APLNR].
- npy/130532237 [NPY] activates npy8ar group (npy8ar, npy8br, npy2r, npy7r, npy4r, gpr83).
- 130515408 [NPB] activates npbwr2b.
- cga activates fshr.
- lhb/cga activates lhcgr.
- tshba/cga/130517226 [TSHB] activates tshr.
- gpha2/gphb5/130522256 [GPHB5] activates tshr.
- Melatonin activates mtnr1aa group (mtnr1aa, mtnr1c, mtnr1al, mtnr1bb).
- 1-Acyl-sn-glycerol 3-phosphate activates lpar4 group (lpar4, lpar5b, lpar1, lpar3, 130529539 [LPAR4], 130526874 [LPAR2]).
- ghrh activates ghrhrl.
- pth2 activates pth3r/pth1r/pth2ra.
- adcyap1a/adcyap1b activates adcyap1r1b/adcyap1r1a.
- Glycine activates glra1 group (glra1, glra2, glra3, glrbb).
- beta-Alanine activates glra1 group.
- Taurine activates glra1 group.
- N-Arachidonyldopamine activates trpv1/130534808 [TRPV1].
- nmbb/grp activates nmbr/grpr/130532239 [GRPR].
- kng1 activates 130539998 [BDKRB2].
- Bombesin activates nmbr/grpr/130532239 [GRPR].
- pdyn/130516256 [POMC]/130539309 [PENK] activates oprd1a group (oprd1a, oprd1b, oprk1, oprm1, 130514040 [OPRK1], 130530254 [OPRL1], 130530257 [OPRL1]).
- Morphine activates oprd1a group.
- Endomorphin-1/Endomorphin-2 activates oprd1a group.
- Prostaglandin E2 activates ptger1a group (ptger1a, ptger2a, ptger3, ptger4b, ptger4a, ptger4c, 130528793 [PTGER4]).
- Sphingosine 1-phosphate/Sphinganine 1-phosphate activates s1pr1 group (s1pr1, s1pr3a, s1pr2, s1pr4, s1pr5b, 130517766 [S1PR3], 130517767 [S1PR3]).
- Leukotriene B4 activates ltb4r/ltb4r2b/si:dkey-148a17.6.
- vip activates vipr1b group (vipr1b, ghrhrb, 130538295 [VIPR1], 130539572 [VIPR1], 130514039 [VIPR2], 130539120 [VIPR2]).
- N-Oleoyldopamine activates trpv1/130534808 [TRPV1].
- Anandamide activates trpv1/130534808 [TRPV1].
- Porphyrin activates tspo.
- Palmitoylethanolamide activates trpv1/130534808 [TRPV1].
- c5 activates c5ar1.
- ccka/130518085 [CCK] activates cckar/cckbra/cckbrb.
- 130525408 [OXT] activates oxtra/130524618 [OXTR].
- sst5/sst1.1/sst1.2 activates sstr1b group (sstr1b, sstr2a, sstr3a, sstr5, 130514779 [SSTR2], 130529802 [SSTR2], 130527727 [SSTR3], 130515134 [SSTR5]).
- hcrt activates hcrtr2.
- Prostaglandin F2alpha activates ptgfr.
- Prostaglandin I2 activates ptgir.
- Thromboxane A2 activates tbxa2r.
- rln3a group (rln3a, rln1, rln3b, insl5a, insl3) activates rxfp1 group (rxfp1, rxfp2a, rxfp3.3a1, rxfp3, rxfp3.2b, rxfp3.3b, 130518133 [RXFP3], 130521645 [RXFP3], 130539037 [RXFP3]).
- L-Glutamate/L-Aspartate/L-Cysteate activates grm1a group (grm1a, grm1b, grm2a, grm3, grm4, grm5b, grm5a, grm6b, grm6a, grm7, grm8a, 130524794 [GRM2]).
- gh1/smtla activates ghrb/ghra/130523004 [GHR].
- Cortisol activates nr3c1/130538165 [NR3C1].
- Triiodothyronine/Thyroxine activates thrb/130515208 [THRA]/130536354 [THRA].
- edn1/edn3b activates ednraa group (ednraa, 130522821 [EDNRA], 130528346 [EDNRB], 130531431 [EDNRB], 130539049 [EDNRB]).
- gal activates galr1b group (galr1b, galr1a, galr2b, 130530329 [GALR1], 130536799 [GALR2]).
- spx/130536333 [SPX] activates galr1b group.
- tac1 activates tacr1a/130517230 [TACR1].
- tac1 activates tacr2.
- tac3a activates tacr3l/tacr3a.
- Adenosine activates adora1b group (adora1b, adora2aa, adora2b, 130524103 [ADORA1], 130517489 [ADORA2A], 130539997 [ADORA3]).
- ATP/UTP/ADP activates p2ry1 group (p2ry1, p2ry4, lpar6a, p2ry10, lpar4, lpar5b, p2ry8, 130535012 [P2RY2], 130529496 [P2RY1], 130530281 [P2RY1], 130530336 [P2RY1], si:dkey-6n21.13, 130535011 [P2RY6], 130537383 [LPAR6], 130537384 [LPAR6], 130529539 [LPAR4], 130535381 [P2RY14], 130535236 [P2RY13], 130535237 [P2RY13]).
- Leukotriene C4/Leukotriene D4/Leukotriene E4 activates cysltr1.
- 4-Aminobutanoate activates gabbr2 group (gabbr2, gabbr1a, gpr156, 130532550 [GABBR]).
- prl/prl2/130536575 [PRL] activates prlra.
- Progesterone activates pgrmc2/pgrmc1.
- Progesterone activates paqr9.
- Progesterone activates the complex of pgrmc2/pgrmc1 + tmem97.

[Genes]
- 130519736: trypsin-like [K01312; EC 3.4.21.4]
- 130519737: trypsin-2-like [K01312; EC 3.4.21.4]
- 130519738: trypsin-2 [K01312; EC 3.4.21.4]
- 130519739: trypsin-2 [K01312; EC 3.4.21.4]
- 130524189: trypsin-2-like [K01312; EC 3.4.21.4]
- 130529782: trypsin I-P1-like [K01312; EC 3.4.21.4]
- zmp:0000001088 (130530497): trypsin-3 isoform X1 [K01312; EC 3.4.21.4]
- 130532754: trypsin-3-like [K01312; EC 3.4.21.4]
- 130532755: trypsin-3-like [K01312; EC 3.4.21.4]
- 130532756: trypsin-3-like [K01312; EC 3.4.21.4]
- 130532757: trypsin-3-like [K01312; EC 3.4.21.4]
- f2 (130523021): prothrombin [K01313; EC 3.4.21.5]
- plg (130516219): plasminogen isoform X1 [K01315; EC 3.4.21.7]
- 130525491: granzyme K-like [K01352; EC 3.4.21.78]
- 130525493: LOW QUALITY PROTEIN: granzyme K-like [K01352; EC 3.4.21.78]
- 130525494: granzyme K-like [K01352; EC 3.4.21.78]
- 130525495: LOW QUALITY PROTEIN: granzyme K-like [K01352; EC 3.4.21.78]
- 130525496: granzyme A-like [K01352; EC 3.4.21.78]
- 130525497: granzyme K-like [K01352; EC 3.4.21.78]
- 130525951: LOW QUALITY PROTEIN: granzyme K-like [K01352; EC 3.4.21.78]
- kng1 (130529353): kininogen-1 [K03898]
- f2r (130526482): proteinase-activated receptor 1 [K03914]
- 130539998: B1 bradykinin receptor-like isoform X1 [K03916]
- 130527596: complement C3-like isoform X1 [K03990]
- 130527734: complement C3-like [K03990]
- 130527831: complement C3-like isoform X1 [K03990]
- c5 (130525869): complement component 5 [K03994]
- c5ar1 (130534477): C5a anaphylatoxin chemotactic receptor 1 [K04010]
- chrm2a (130519128): muscarinic acetylcholine receptor M2a [K04130]
- 130536740: muscarinic acetylcholine receptor M2-like [K04130]
- 130529108: muscarinic acetylcholine receptor M4-like [K04131]
- chrm3a (130533396): muscarinic acetylcholine receptor M3 [K04131]
- chrm4a (130522767): muscarinic acetylcholine receptor M4 [K04132]
- chrm4b (130535756): muscarinic acetylcholine receptor M4 [K04132]
- 130516555: muscarinic acetylcholine receptor M5-like [K04133]
- chrm5a (130540151): muscarinic acetylcholine receptor M5a [K04133]
- adra1ab (130517463): alpha-1A adrenergic receptor [K04135]
- 130531629: alpha-1B adrenergic receptor-like isoform X1 [K04136]
- 130538024: alpha-1A adrenergic receptor-like [K04136]
- adra1d (130527457): alpha-1A adrenergic receptor [K04137]
- adra2a (130527099): alpha-2A adrenergic receptor [K04138]
- 130533801: alpha-2A adrenergic receptor-like [K04138]
- 130517223: alpha-2A adrenergic receptor-like [K04139]
- adra2b (130525717): alpha-2B adrenergic receptor [K04139]
- 130518698: alpha-2Db adrenergic receptor-like [K04140]
- 130522614: alpha-2 adrenergic receptor-like [K04140]
- adra2c (130527821): alpha-2C adrenergic receptor [K04140]
- adra2db (130531614): alpha-2Db adrenergic receptor [K04140]
- adrb1 (130533756): beta-1 adrenergic receptor [K04141]
- adrb2a (130531079): adrenoceptor beta 2, surface a [K04142]
- 130537554: beta-2 adrenergic receptor-like [K04142]
- adrb3a (130526510): adrenoceptor beta 3a [K04143]
- 130528025: D(1A) dopamine receptor-like [K04144]
- 130531665: D(1) dopamine receptor-like [K04144]
- drd1b (130538171): dopamine receptor D1b [K04144]
- 130530396: D(4) dopamine receptor-like [K04145]
- drd2l (130532292): dopamine receptor D2 like [K04145]
- drd2a (130535082): dopamine receptor D2a isoform X1 [K04145]
- drd3 (130513955): LOW QUALITY PROTEIN: D(3) dopamine receptor [K04146]
- drd4b (130518774): dopamine receptor D4b [K04147]
- 130535747: D(4) dopamine receptor-like isoform X1 [K04147]
- hrh1 (130523682): histamine H1 receptor [K04149]
- hrh2a (130531618): histamine receptor H2a isoform X1 [K04150]
- hrh2b (130537276): histamine receptor H2b [K04150]
- 130529085: histamine H3 receptor isoform X1 [K04151]
- 130539225: histamine H3 receptor isoform X1 [K04151]
- htr1b (130513047): 5-hydroxytryptamine receptor 1B [K04153]
- htr1d (130513219): 5-hydroxytryptamine receptor 1D [K04153]
- 130516191: 5-hydroxytryptamine receptor 1B-like [K04153]
- 130517589: 5-hydroxytryptamine receptor 1A-beta [K04153]
- htr1aa (130526302): 5-hydroxytryptamine (serotonin) receptor 1A a [K04153]
- htr1fa (130532749): 5-hydroxytryptamine receptor 1F [K04153]
- htr2cl1 (130523105): 5-hydroxytryptamine (serotonin) receptor 2C, G protein-coupled-like 1 [K04157]
- htr2b (130528818): 5-hydroxytryptamine receptor 2B isoform X1 [K04157]
- si:dkey-247m21.3 (130516964): 5-hydroxytryptamine receptor 4 [K04160]
- 130527502: 5-hydroxytryptamine receptor 4 [K04160]
- htr4 (130531468): 5-hydroxytryptamine receptor 4 isoform X1 [K04160]
- htr5ab (130513599): 5-hydroxytryptamine (serotonin) receptor 5A, genome duplicate b [K04161]
- htr6 (130530130): 5-hydroxytryptamine receptor 6 [K04162]
- htr7c (130526182): 5-hydroxytryptamine receptor 7 [K04163]
- 130533343: 5-hydroxytryptamine receptor 7-like [K04163]
- 130514085: LOW QUALITY PROTEIN: type-1 angiotensin II receptor-like [K04166]
- 130531830: type-2 angiotensin II receptor-like [K04167]
- nmbr (130516408): neuromedin-B receptor [K04168]
- grpr (130517546): gastrin-releasing peptide receptor [K04169]
- 130532239: gastrin-releasing peptide receptor-like [K04169]
- 130517566: apelin receptor B-like [K04174]
- 130525850: apelin receptor A [K04174]
- aplnr2 (130536613): apelin receptor 2 [K04174]
- cckar (130522443): cholecystokinin receptor type A [K04194]
- cckbra (130522989): cholecystokinin receptor-like [K04194]
- cckbrb (130531572): cholecystokinin receptor isoform X1 [K04194]
- 130522821: endothelin receptor type B-like isoform X1 [K04197]
- ednraa (130527783): endothelin receptor type Aa [K04197]
- 130528346: endothelin receptor type B-like [K04198]
- 130531431: endothelin receptor type B-like [K04198]
- 130539049: endothelin receptor type B-like [K04198]
- mc1r (130518230): melanocyte-stimulating hormone receptor [K04199]
- 130533080: adrenocorticotropic hormone receptor-like [K04200]
- mc4r (130514056): melanocortin receptor 4 [K04202]
- mc5ra (130533078): melanocortin 5a receptor [K04203]
- npy8ar (130517390): neuropeptide Y receptor Y8a isoform X1 [K04204]
- npy8br (130526553): neuropeptide Y receptor Y8b [K04204]
- npy2r (130527049): neuropeptide Y receptor type 2 [K04205]
- npy7r (130531305): neuropeptide Y receptor Y7 [K04205]
- npy4r (130533693): neuropeptide Y receptor type 4 [K04206]
- gpr83 (130527840): G-protein coupled receptor 83 isoform X1 [K04210]
- oprd1a (130518064): LOW QUALITY PROTEIN: opioid receptor, delta 1a [K04213]
- oprd1b (130532706): opioid receptor, delta 1b [K04213]
- 130514040: delta-type opioid receptor-like [K04214]
- oprk1 (130539192): kappa-type opioid receptor isoform X1 [K04214]
- oprm1 (130534062): mu-type opioid receptor [K04215]
- 130530254: nociceptin receptor-like [K04216]
- 130530257: nociceptin receptor-like [K04216]
- sstr1b (130523198): somatostatin receptor type 1 [K04217]
- 130514779: somatostatin receptor type 2-like [K04218]
- sstr2a (130522111): somatostatin receptor type 2 isoform X1 [K04218]
- 130529802: somatostatin receptor type 2 [K04218]
- sstr3a (130515535): somatostatin receptor type 5 [K04219]
- 130527727: somatostatin receptor type 5-like [K04219]
- 130515134: somatostatin receptor type 5-like [K04221]
- sstr5 (130527810): somatostatin-like receptor F_48D10.1 isoform X1 [K04221]
- 130517230: substance-P receptor-like isoform X1 [K04222]
- tacr1a (130526160): tachykinin receptor 1a [K04222]
- tacr2 (130515497): substance-K receptor isoform X1 [K04223]
- tacr3l (130527062): LOW QUALITY PROTEIN: tachykinin receptor 3-like [K04224]
- tacr3a (130527742): tachykinin receptor 3a [K04224]
- 130519072: arg8-vasotocin receptor-like [K04226]
- avpr1aa (130536751): arginine vasopressin receptor 1Aa [K04226]
- avpr2b.1 (130524562): vasopressin V2 receptor isoform X1 [K04228]
- 130529790: vasopressin V2 receptor-like [K04228]
- 130530158: vasopressin V2 receptor-like [K04228]
- oxtra (130524482): oxytocin receptor [K04229]
- 130524618: isotocin receptor-like [K04229]
- galr1b (130520199): galanin receptor type 1b [K04230]
- 130530329: galanin receptor type 3-like [K04230]
- galr1a (130533234): galanin receptor type 1 [K04230]
- galr2b (130514990): galanin receptor 2b [K04231]
- 130536799: galanin receptor 2a [K04231]
- f2rl1.2 (130516913): coagulation factor II (thrombin) receptor-like 1, tandem duplicate 2 [K04234]
- 130516914: proteinase-activated receptor 3 [K04235]
- f2rl2 (130526483): proteinase-activated receptor 3 [K04235]
- 130531891: LOW QUALITY PROTEIN: proteinase-activated receptor 4-like [K04236]
- hcrtr2 (130533697): orexin receptor type 2 [K04239]
- npffr1l2 (130525922): neuropeptide FF receptor 1 like 2 isoform X1 [K04240]
- uts2r4 (130527248): urotensin-2 receptor [K04241]
- uts2r3 (130532999): urotensin-2 receptor [K04241]
- uts2r1 (130538963): urotensin-2 receptor isoform X1 [K04241]
- 130538987: urotensin-2 receptor [K04241]
- fshr (130540344): follicle-stimulating hormone receptor [K04247]
- lhcgr (130533322): lutropin-choriogonadotropic hormone receptor [K04248]
- tshr (130515938): thyrotropin receptor [K04249]
- ptger1a (130526681): prostaglandin E receptor 1a (subtype EP1) [K04258]
- ptger2a (130522808): prostaglandin E receptor 2a (subtype EP2) [K04259]
- ptger3 (130528860): prostaglandin E2 receptor EP3 subtype [K04260]
- ptger4b (130516786): prostaglandin E receptor 4 (subtype EP4) b [K04261]
- ptger4a (130525405): prostaglandin E receptor 4 (subtype EP4) a [K04261]
- 130528793: prostaglandin E2 receptor EP4 subtype-like [K04261]
- ptger4c (130539215): prostaglandin E receptor 4 (subtype EP4) c [K04261]
- ptgfr (130528290): prostaglandin F2-alpha receptor [K04262]
- ptgir (130534711): prostacyclin receptor [K04263]
- tbxa2r (130529009): thromboxane A2 receptor isoform X1 [K04264]
- 130524103: adenosine receptor A1-like [K04265]
- adora1b (130530503): adenosine receptor A1b [K04265]
- 130517489: adenosine receptor A2a-like isoform X1 [K04266]
- adora2aa (130525692): adenosine A2a receptor a isoform X1 [K04266]
- adora2b (130537126): adenosine receptor A2b [K04267]
- 130539997: adenosine receptor A3 isoform X1 [K04268]
- 130535012: P2Y purinoceptor 2-like isoform X1 [K04269]
- 130529496: P2Y purinoceptor 1-like [K04270]
- 130530281: P2Y purinoceptor 1-like [K04270]
- 130530336: P2Y purinoceptor 1-like [K04270]
- p2ry1 (130535104): P2Y purinoceptor 1 [K04270]
- si:dkey-6n21.13 (130523143): P2Y purinoceptor 3 isoform X1 [K04271]
- p2ry4 (130531048): P2Y purinoceptor 4 [K04271]
- 130535011: P2Y purinoceptor 3 [K04272]
- lpar6a (130535249): lysophosphatidic acid receptor 6a [K04273]
- 130537383: lysophosphatidic acid receptor 6-like [K04273]
- 130537384: lysophosphatidic acid receptor 6-like [K04273]
- p2ry10 (130531096): putative P2Y purinoceptor 10 [K04274]
- 130529539: proteinase-activated receptor 3 [K04275]
- lpar4 (130531097): lysophosphatidic acid receptor 4 [K04275]
- lpar5b (130535390): lysophosphatidic acid receptor 5b [K04275]
- cnr1 (130516138): cannabinoid receptor 1 [K04277]
- 130540174: cannabinoid receptor type 1B [K04277]
- cnr2 (130533144): cannabinoid receptor 2 isoform X1 [K04278]
- 130540089: platelet-activating factor receptor-like [K04279]
- 130540090: platelet-activating factor receptor-like [K04279]
- 130517698: putative gonadotropin-releasing hormone II receptor [K04280]
- 130517994: gonadotropin-releasing hormone II receptor-like [K04280]
- 130520122: gonadotropin-releasing hormone II receptor-like isoform X1 [K04280]
- 130533259: gonadotropin-releasing hormone II receptor-like isoform X1 [K04280]
- gnrhr4 (130536657): gonadotropin releasing hormone receptor 4 [K04280]
- trhrb (130518519): thyrotropin-releasing hormone receptor b [K04282]
- 130529990: thyrotropin-releasing hormone receptor-like [K04282]
- 130529991: thyrotropin-releasing hormone receptor-like [K04282]
- trhra (130532787): thyrotropin-releasing hormone receptor [K04282]
- trhr2 (130536623): thyrotropin releasing hormone receptor 2 isoform X1 [K04282]
- ghsra (130540278): growth hormone secretagogue receptor a [K04284]
- mtnr1aa (130526717): melatonin receptor type 1A-A [K04285]
- mtnr1c (130531364): melatonin receptor type 1C [K04285]
- mtnr1al (130531475): LOW QUALITY PROTEIN: melatonin receptor type 1A-like [K04285]
- mtnr1bb (130537723): melatonin receptor type 1B-B [K04286]
- s1pr1 (130528977): LOW QUALITY PROTEIN: sphingosine 1-phosphate receptor 1 [K04288]
- lpar1 (130517068): lysophosphatidic acid receptor 1 [K04289]
- 130517766: sphingosine 1-phosphate receptor 3 [K04290]
- 130517767: sphingosine 1-phosphate receptor 3 isoform X1 [K04290]
- s1pr3a (130529040): sphingosine 1-phosphate receptor 3a [K04290]
- 130526874: lysophosphatidic acid receptor 2-like isoform X1 [K04291]
- s1pr2 (130514511): sphingosine 1-phosphate receptor 2 [K04292]
- s1pr4 (130528884): sphingosine 1-phosphate receptor 4 [K04293]
- lpar3 (130528141): lysophosphatidic acid receptor 3 [K04294]
- s1pr5b (130526991): sphingosine 1-phosphate receptor 5b [K04295]
- si:dkey-148a17.6 (130521559): leukotriene B4 receptor 1 [K04296]
- ltb4r (130523249): leukotriene B4 receptor 1 [K04296]
- ltb4r2b (130539370): leukotriene B4 receptor 2b [K04297]
- 130535381: P2Y purinoceptor 14-like isoform X1 [K04299]
- rxfp1 (130531541): relaxin receptor 1 [K04306]
- rxfp2a (130537943): relaxin receptor 2a isoform X1 [K04307]
- prlhr2b (130517040): prolactin releasing hormone receptor 2b isoform X1 [K04314]
- si:dkey-202l22.3 (130535505): 7 transmembrane receptor domain-containing protein [K04314]
- mchr1a (130526742): melanin-concentrating hormone receptor 1 [K04320]
- cysltr1 (130531662): cysteinyl leukotriene receptor 1 isoform X1 [K04322]
- calcr (130518354): calcitonin gene-related peptide type 1 receptor isoform X1 [K04576]
- calcrlb (130522857): calcitonin gene-related peptide type 1 receptor [K04577]
- calcrla (130526738): calcitonin gene-related peptide type 1 receptor isoform X1 [K04577]
- 130530198: calcitonin gene-related peptide type 1 receptor-like [K04577]
- 130524985: corticotropin-releasing factor receptor 1-like [K04578]
- crhr2 (130538333): corticotropin-releasing factor receptor 2 isoform X1 [K04579]
- 130538707: glucagon-like peptide 2 receptor isoform X1 [K04582]
- 130524315: glucagon receptor-like isoform X1 [K04583]
- gcgrb (130527212): glucagon receptor isoform X1 [K04583]
- ghrhrl (130528662): growth hormone releasing hormone receptor, like isoform X1 [K04584]
- pth3r (130531844): parathyroid hormone 3 receptor isoform X1 [K04585]
- pth1r (130538328): parathyroid hormone\/parathyroid hormone-related peptide receptor [K04585]
- pth2ra (130531462): parathyroid hormone 2 receptor a isoform X1 [K04586]
- adcyap1r1b (130528709): pituitary adenylate cyclase-activating polypeptide type I receptor isoform X1 [K04587]
- adcyap1r1a (130538293): adenylate cyclase activating polypeptide 1a (pituitary) receptor type I isoform X1 [K04587]
- sctr (130522523): secretin receptor isoform X1 [K04588]
- vipr1b (130513958): vasoactive intestinal polypeptide receptor 1b [K04589]
- ghrhrb (130528711): pituitary adenylate cyclase-activating polypeptide type I receptor isoform X1 [K04589]
- 130538295: vasoactive intestinal polypeptide receptor 1-like [K04589]
- 130539572: vasoactive intestinal polypeptide receptor-like [K04589]
- 130514039: vasoactive intestinal polypeptide receptor 2-like [K04590]
- 130539120: vasoactive intestinal polypeptide receptor 2-like isoform X1 [K04590]
- grm1a (130515792): metabotropic glutamate receptor 1 isoform X1 [K04603]
- grm1b (130539856): metabotropic glutamate receptor 1b isoform X1 [K04603]
- grm5b (130535555): metabotropic glutamate receptor 5b isoform X1 [K04604]
- grm5a (130537312): glutamate receptor, metabotropic 5a [K04604]
- grm2a (130524020): glutamate receptor, metabotropic 2a [K04605]
- 130524794: metabotropic glutamate receptor 2-like [K04605]
- grm3 (130536135): metabotropic glutamate receptor 3 [K04606]
- grm4 (130530474): metabotropic glutamate receptor 4 [K04607]
- grm6b (130524289): glutamate receptor, metabotropic 6b [K04608]
- grm6a (130530293): glutamate receptor, metabotropic 6a [K04608]
- grm7 (130529872): metabotropic glutamate receptor 7 isoform X1 [K04609]
- grm8a (130519546): glutamate receptor, metabotropic 8a isoform X1 [K04610]
- gabbr2 (130518730): gamma-aminobutyric acid type B receptor subunit 2 [K04615]
- 130532550: gamma-aminobutyric acid type B receptor subunit 2-like isoform X1 [K04615]
- gabbr1a (130533171): gamma-aminobutyric acid type B receptor subunit 1 isoform X1 [K04615]
- gpr156 (130534949): probable G-protein coupled receptor 156 [K04617]
- 130523118: nicotinic acetylcholine receptor alpha-1 [K04803]
- chrna1 (130534330): nicotinic acetylcholine receptor alpha-1 [K04803]
- chrna2b (130515674): nicotinic acetylcholine receptor alpha-2 [K04804]
- chrna3 (130521700): nicotinic acetylcholine receptor alpha-3 [K04805]
- 130530349: nicotinic acetylcholine receptor alpha-4 [K04806]
- chrna5 (130521722): nicotinic acetylcholine receptor alpha-5 [K04807]
- chrna6 (130527724): nicotinic acetylcholine receptor alpha-6 [K04808]
- 130531581: nicotinic acetylcholine receptor alpha-6 [K04808]
- chrna9a (130528024): nicotinic acetylcholine receptor alpha-9 [K04810]
- 130531892: nicotinic acetylcholine receptor alpha-9 [K04810]
- chrna10a (130535211): nicotinic acetylcholine receptor alpha-10 [K04811]
- 130538041: nicotinic acetylcholine receptor alpha-10 [K04811]
- chrnb1 (130523006): nicotinic acetylcholine receptor beta-1 [K04812]
- chrnb1l (130523007): nicotinic acetylcholine receptor beta-1 [K04812]
- chrnb3a (130527736): nicotinic acetylcholine receptor beta-3 [K04814]
- 130531557: nicotinic acetylcholine receptor beta-3 [K04814]
- chrnb4 (130521701): nicotinic acetylcholine receptor beta-4 [K04815]
- chrnd (130514232): nicotinic acetylcholine receptor delta [K04816]
- chrne (130537052): nicotinic acetylcholine receptor epsilon [K04817]
- chrng (130538735): nicotinic acetylcholine receptor gamma [K04818]
- 130516450: trace amine-associated receptor 1-like [K05051]
- 130516451: trace amine-associated receptor 1-like [K05051]
- 130516452: trace amine-associated receptor 1-like [K05051]
- 130516529: trace amine-associated receptor 1-like [K05051]
- 130516530: trace amine-associated receptor 4-like [K05051]
- 130516531: trace amine-associated receptor 1-like [K05051]
- 130520640: trace amine-associated receptor 1-like [K05051]
- 130520642: trace amine-associated receptor 13c-like [K05051]
- 130520643: trace amine-associated receptor 13c-like [K05051]
- 130520644: trace amine-associated receptor 13c-like [K05051]
- 130520645: trace amine-associated receptor 13c-like [K05051]
- 130520648: trace amine-associated receptor 13c-like [K05051]
- 130520649: trace amine-associated receptor 13c-like [K05051]
- 130520650: trace amine-associated receptor 13c-like [K05051]
- 130521061: trace amine-associated receptor 13c-like [K05051]
- 130522801: trace amine-associated receptor 13c-like [K05051]
- 130522802: trace amine-associated receptor 13c-like [K05051]
- 130522803: trace amine-associated receptor 13c-like [K05051]
- 130528099: trace amine-associated receptor 13c-like [K05051]
- 130529070: trace amine-associated receptor 13c-like [K05051]
- 130529072: trace amine-associated receptor 13c-like [K05051]
- 130529073: trace amine-associated receptor 13c-like [K05051]
- 130535367: trace amine-associated receptor 1-like [K05051]
- nmur3 (130523905): neuromedin-U receptor 1 isoform X1 [K05052]
- nmur1a (130529216): neuromedin-U receptor 1 isoform X1 [K05052]
- 130533704: pyrokinin-1 receptor-like [K05052]
- 130538460: neuromedin-U receptor 1-like [K05052]
- mchr2b (130531641): LOW QUALITY PROTEIN: melanin-concentrating hormone receptor 2 [K05054]
- lepr (130528902): leptin receptor isoform X1 [K05062]
- ghrb (130517121): growth hormone receptor b [K05080]
- 130523004: prolactin receptor-like isoform X1 [K05080]
- ghra (130525924): growth hormone receptor a isoform X1 [K05080]
- prlra (130517480): prolactin receptor a [K05081]
- 130522215: gamma-aminobutyric acid receptor subunit alpha [K05175]
- gabra5 (130528428): gamma-aminobutyric acid receptor subunit alpha [K05175]
- gabra4 (130531026): gamma-aminobutyric acid receptor subunit alpha [K05175]
- 130531372: gamma-aminobutyric acid receptor subunit alpha [K05175]
- gabra6a (130531879): gamma-aminobutyric acid receptor subunit alpha [K05175]
- gabra6b (130537085): gamma-aminobutyric acid receptor subunit alpha [K05175]
- gabra1 (130537086): gamma-aminobutyric acid receptor subunit alpha [K05175]
- gabra3 (130537694): gamma-aminobutyric acid receptor subunit alpha [K05175]
- 130522212: gamma-aminobutyric acid receptor subunit beta [K05181]
- gabrb3 (130528427): gamma-aminobutyric acid receptor subunit beta [K05181]
- gabrb2a (130530843): gamma-aminobutyric acid receptor subunit beta [K05181]
- 130537084: gamma-aminobutyric acid receptor subunit beta [K05181]
- gabrd (130530185): gamma-aminobutyric acid receptor subunit delta [K05184]
- 130522214: gamma-aminobutyric acid receptor subunit gamma-3-like [K05186]
- 130528429: gamma-aminobutyric acid receptor subunit gamma-3 isoform X1 [K05186]
- gabrg2 (130537448): gamma-aminobutyric acid receptor subunit gamma-2 isoform X1 [K05186]
- gabrp (130531408): gamma-aminobutyric acid receptor subunit pi [K05189]
- gabrzb (130534040): gamma-aminobutyric acid receptor subunit pi [K05189]
- 130514233: gamma-aminobutyric acid receptor subunit rho [K05190]
- gabrr3a (130538099): gamma-aminobutyric acid receptor subunit rho [K05190]
- gabrr2a (130540038): gamma-aminobutyric acid receptor subunit rho [K05190]
- 130540282: gamma-aminobutyric acid receptor subunit rho [K05190]
- gabrb4 (130537836): gamma-aminobutyric acid receptor subunit theta [K05192]
- glra1 (130531890): glycine receptor alpha-1 [K05193]
- glra2 (130531643): glycine receptor alpha-2 [K05194]
- glra3 (130528036): glycine receptor alpha-3 [K05195]
- glrbb (130531410): glycine receptor beta [K05196]
- gria1a (130531731): glutamate receptor 1 [K05197]
- 130537343: glutamate receptor 1 [K05197]
- gria2b (130531203): glutamate receptor 2 [K05198]
- gria3b (130531106): glutamate receptor 3 [K05199]
- gria3a (130537978): glutamate receptor 3 [K05199]
- gria4a (130535556): glutamate receptor 4 [K05200]
- gria4b (130537792): glutamate receptor 4 [K05200]
- 130534589: glutamate receptor, ionotropic kainate 1 [K05201]
- grik1a (130537773): glutamate receptor, ionotropic kainate 1 [K05201]
- 130515749: glutamate receptor, ionotropic kainate 2 [K05202]
- grik2 (130533218): glutamate receptor, ionotropic kainate 2 [K05202]
- grik3 (130532497): glutamate receptor, ionotropic kainate 3 [K05203]
- grik4 (130534946): glutamate receptor, ionotropic kainate 4 [K05204]
- 130518415: glutamate receptor, ionotropic kainate 5 [K05205]
- grik5 (130532906): glutamate receptor, ionotropic kainate 5 [K05205]
- grid1b (130528200): glutamate receptor delta-1 subunit [K05206]
- grid1a (130533595): glutamate receptor delta-1 subunit [K05206]
- grid2 (130525504): glutamate receptor delta-2 subunit [K05207]
- grin1a (130516793): glutamate receptor ionotropic, NMDA 1 [K05208]
- grin1b (130525676): glutamate receptor ionotropic, NMDA 1 [K05208]
- grin2aa (130514795): glutamate receptor ionotropic, NMDA 2A [K05209]
- grin2ba (130514679): glutamate receptor ionotropic, NMDA 2B [K05210]
- grin2bb (130527167): glutamate receptor ionotropic, NMDA 2B [K05210]
- grin2ca (130515039): glutamate receptor ionotropic, NMDA 2C [K05211]
- 130531349: glutamate receptor ionotropic, NMDA 2C [K05211]
- grin2da (130518189): glutamate receptor ionotropic, NMDA 2D [K05212]
- grin2db (130533062): glutamate receptor ionotropic, NMDA 2D [K05212]
- 130517477: glutamate receptor ionotropic, NMDA 3A [K05213]
- grin3ba (130540298): glutamate receptor ionotropic, NMDA 3B [K05214]
- p2rx2 (130525618): P2X purinoceptor 2 [K05216]
- p2rx3b (130528037): P2X purinoceptor 3 [K05217]
- p2rx3a (130531007): P2X purinoceptor 3 [K05217]
- p2rx4b (130525694): P2X purinoceptor 4 [K05218]
- p2rx5 (130537749): P2X purinoceptor 5 [K05219]
- p2rx7 (130525679): P2X purinoceptor 7 [K05220]
- 130534808: transient receptor potential cation channel subfamily V member 1 [K05222]
- trpv1 (130537078): transient receptor potential cation channel subfamily V member 1 [K05222]
- nmbb (130521691): neuromedin B [K05223]
- grp (130517503): gastrin-releasing peptide [K05224]
- apln (130531202): apelin isoform X1 [K05225]
- 130518085: cholecystokinin [K05226]
- ccka (130532862): cholecystokinin [K05226]
- edn3b (130530371): endothelin-3 [K05227]
- 130516256: pro-opiomelanocortin-like [K05228]
- pmchl (130517133): pro-melanin-concentrating hormone [K05229]
- pmch (130519176): pro-melanin-concentrating hormone [K05229]
- npy (130517855): neuropeptide Y [K05232]
- 130532237: neuropeptide Y [K05232]
- nts (130536556): neurotensin [K05235]
- sst5 (130522130): somatostatin [K05237]
- sst1.1 (130535270): somatostatin [K05237]
- sst1.2 (130535417): somatostatin [K05237]
- tac1 (130518476): tachykinin 1 [K05239]
- tac3a (130530213): tachykinin 3 [K05240]
- avp (130525409): arginine vasopressin [K05242]
- 130525408: oxytocin-neurophysin 1 [K05243]
- gal (130536700): galanin [K05244]
- hcrt (130514630): hypocretin (orexin) neuropeptide [K05246]
- npffl (130524356): neuropeptide FF-amide peptide [K05247]
- uts2a (130530697): urotensin 2 [K05248]
- nmu (130529276): neuromedin U [K05249]
- 130517226: thyrotropin subunit beta [K05251]
- tshba (130523891): thyrotropin subunit beta [K05251]
- gnrh2 (130524211): gonadotropin-releasing hormone [K05252]
- gnrh3 (130534099): gonadotropin-releasing hormone [K05252]
- trh (130530071): thyrotropin-releasing hormone [K05253]
- crhb (130513776): corticotropin-releasing hormone [K05256]
- ucn3l (130519575): urocortin 2/3 [K05257]
- 130523820: urocortin 2/3 [K05257]
- 130522632: glucagon [K05259]
- gcgb (130530051): glucagon [K05259]
- ghrh (130524646): growth hormone-releasing hormone [K05260]
- adcyap1a (130514021): pituitary adenylate cyclase-activating polypeptide [K05262]
- adcyap1b (130539024): pituitary adenylate cyclase-activating polypeptide [K05262]
- vip (130534216): vasoactive intestinal peptide [K05264]
- 130515241: uncharacterized protein LOC130515241 [K05266]
- mlnr (130535248): motilin receptor [K05266]
- 130515408: neuropeptide B-like [K05267]
- prlh2 (130513985): prolactin-releasing peptide [K05269]
- gh1 (130520103): growth hormone [K05438]
- smtla (130535338): growth hormone [K05438]
- prl (130515210): prolactin [K05439]
- prl2 (130518908): prolactin [K05439]
- 130536575: prolactin [K05439]
- 130515208: thyroid hormone receptor alpha isoform X1 [K05547]
- 130536354: thyroid hormone receptor alpha-B [K05547]
- tspo (130524170): translocator protein isoform X1 [K05770]
- nr3c1 (130530927): glucocorticoid receptor [K05771]
- 130538165: glucocorticoid receptor-like isoform X1 [K05771]
- drd5a (130524078): D(1B) dopamine receptor [K05840]
- 130528837: D(5)-like dopamine receptor [K05840]
- 130519354: islet amyloid polypeptide [K08039]
- thrb (130518672): thyroid hormone receptor beta isoform X1 [K08362]
- kiss1ra (130539208): KISS1 receptor a [K08374]
- 130517131: neuropeptide FF receptor 2-like [K08375]
- npffr2a (130526233): neuropeptide FF receptor 2a [K08375]
- 130526836: neuropeptide Y receptor type 2-like [K08375]
- npbwr2b (130530244): neuropeptides B\/W receptor type 2b [K08377]
- qrfprb (130521933): pyroglutamylated RF-amide peptide receptor [K08378]
- p2ry8 (130526089): P2Y purinoceptor 8 [K08386]
- 130535236: P2Y purinoceptor 13-like isoform X1 [K08388]
- 130535237: P2Y purinoceptor 13-like [K08388]
- rxfp3.3a1 (130516150): relaxin-3 receptor 1 [K08397]
- rxfp3 (130517368): relaxin-3 receptor 1 [K08397]
- 130518133: relaxin-3 receptor 2-like [K08397]
- 130521645: relaxin-3 receptor 1-like [K08397]
- rxfp3.2b (130529260): relaxin family peptide receptor 3.2b [K08397]
- rxfp3.3b (130536610): relaxin-3 receptor 1 [K08397]
- 130539037: relaxin-3 receptor 1-like [K08397]
- lhb (130533422): lutropin subunit beta [K08521]
- cga (130513274): glycoprotein hormones alpha chain [K08522]
- agt (130533955): angiotensinogen [K09821]
- calca (130521463): calcitonin [K12332]
- 130536104: calcitonin [K12332]
- adma (130521462): adrenomedullin [K12333]
- 130535820: adrenomedullin [K12333]
- pdyn (130529732): proenkephalin-B [K15840]
- edn1 (130517962): endothelin-1 [K16366]
- pgrmc2 (130513145): membrane-associated progesterone receptor component 2 [K17278]
- pgrmc1 (130537071): membrane-associated progesterone receptor component 1 [K17278]
- 130539309: proenkephalin-A-like [K18832]
- rln3a (130514651): relaxin 3 [K22000]
- rln1 (130517664): relaxin 3 [K22000]
- rln3b (130526969): relaxin 3 [K22000]
- insl5a (130528692): insulin-like 5 [K22001]
- insl3 (130538497): insulin-like 5 [K22001]
- ucn1 (130516180): urocortin [K23142]
- pth2 (130539665): tuberoinfundibular peptide of 39 residues [K23143]
- uts2d (130528207): urotensin-2B [K24267]
- apela (130528009): apelin receptor early endogenous ligand [K25355]
- lypd6 (130522656): Ly-6/uPAR domain-containing protein 6 [K25367]
- gpha2 (130522258): glycoprotein hormone alpha-2 [K25483]
- gphb5 (130513300): glycoprotein hormone beta-5 [K25484]
- 130522256: glycoprotein hormone beta-5 [K25484]
- nms (130532081): neuromedin S [K25690]
- npvf (130518681): pro-FMRFamide-related neuropeptide VF [K25692]
- spx (130519092): spexin [K25694]
- 130536333: spexin [K25694]
- paqr9 (130522384): membrane progestin receptor epsilon [K26170]
- tmem97 (130535173): sigma intracellular receptor 2 [K26171]
- 130523659: opioid growth factor receptor-like isoform X1 [K27951]
- ogfr (130529401): opioid growth factor receptor [K27951]
- ogfrl1 (130533466): LOW QUALITY PROTEIN: opioid growth factor receptor-like protein 1 [K27951]
